RNA biosynthesis > DNA-dependent RNA polymerase complexes > RNA polymerase V complex
Manihot esculenta, MapMan bin assignment (MapMan store resource 540)

Identifier: 15.1.5
Parent bin: RNA biosynthesis > DNA-dependent RNA polymerase complexes
Child terms with annotated genes: RNA biosynthesis > DNA-dependent RNA polymerase complexes > RNA polymerase V complex > subunit NRPE1 (1); RNA biosynthesis > DNA-dependent RNA polymerase complexes > RNA polymerase V complex > subunit NRPE2 (2); RNA biosynthesis > DNA-dependent RNA polymerase complexes > RNA polymerase V complex > subunit NRPE3 (2); RNA biosynthesis > DNA-dependent RNA polymerase complexes > RNA polymerase V complex > subunit NRPE4 (1); RNA biosynthesis > DNA-dependent RNA polymerase complexes > RNA polymerase V complex > subunit NRPE5 (3); RNA biosynthesis > DNA-dependent RNA polymerase complexes > RNA polymerase V complex > subunit NRPE7 (1); RNA biosynthesis > DNA-dependent RNA polymerase complexes > RNA polymerase V complex > subunit NRPE9 (2); RNA biosynthesis > DNA-dependent RNA polymerase complexes > RNA polymerase V complex > subunit NRPE11 (2)

RNA biosynthesis > DNA-dependent RNA polymerase complexes > RNA polymerase V complex > subunit NRPE1 (1):
- LOC110612899 (DNA-directed RNA polymerase V subunit 1)

RNA biosynthesis > DNA-dependent RNA polymerase complexes > RNA polymerase V complex > subunit NRPE2 (2):
- LOC110603037 (DNA-directed RNA polymerases IV and V subunit 2)
- LOC110611371 (DNA-directed RNA polymerases IV and V subunit 2)

RNA biosynthesis > DNA-dependent RNA polymerase complexes > RNA polymerase V complex > subunit NRPE3 (2):
manes.07g076600, manes.s011800

RNA biosynthesis > DNA-dependent RNA polymerase complexes > RNA polymerase V complex > subunit NRPE4 (1):
LOC110621918

RNA biosynthesis > DNA-dependent RNA polymerase complexes > RNA polymerase V complex > subunit NRPE5 (3):
- LOC110613683 (DNA-directed RNA polymerase V subunit 5C)
- LOC110620629 (DNA-directed RNA polymerases IV and V subunit 5B)
- LOC110623385 (DNA-directed RNA polymerase V subunit 5A)

RNA biosynthesis > DNA-dependent RNA polymerase complexes > RNA polymerase V complex > subunit NRPE7 (1):
LOC110618474

RNA biosynthesis > DNA-dependent RNA polymerase complexes > RNA polymerase V complex > subunit NRPE9 (2):
LOC110601850, LOC110610255

RNA biosynthesis > DNA-dependent RNA polymerase complexes > RNA polymerase V complex > subunit NRPE11 (2):
LOC110619262 LOC110624069
